Organism: Homo sapiens

Components:
- KHDRBS3 (KH domain-containing, RNA-binding, signal transduction-associated protein 3, UniProt O75525)
- KHDRBS2 (KH domain-containing, RNA-binding, signal transduction-associated protein 2, UniProt Q5VWX1)
- YRDC (Threonylcarbamoyl-AMP synthase, UniProt Q86U90)

hu.MAP: huMAP3_06814.1
Evidence: machine learning method evidence used in automatic assertion (ECO:0008004)

Complex: Predicted complex KHDRBS2-KHDRBS3-YRDC
Complex Portal accession: CPX-10675